Sulfur metabolism in Selenomonadaceae bacterium UBA2829 (metagenomic species pangenome msp_0994)
Subsystem of Gut microbiome atlas model msp_0994, a genome-scale metabolic model of Selenomonadaceae bacterium UBA2829 (metagenomic species pangenome msp_0994). It holds 4 reactions.
The model file names no subsystems; reactions are grouped by the subsystem or pathway that their identifiers have in BiGG, VMH, KEGG or MetaCyc, so a group may be only a fragment of its pathway.

1. 3'-Phospho-5'-adenylyl sulfate 3'(2')-phosphohydrolase, EC 3.1.3.7
   H2O + 3-phosphoadenylylsulfate -> Phosphate + H+ + APS  (cytosol)

2. AMP,sulfite:(FAD) oxidoreductase, EC 1.8.99.2
   APS + FADH2 -> FAD + AMP + Sulfite  (cytosol)

3. hydrogen-sulfide:NADP+ oxidoreductase, EC 1.8.1.2, 1.8.2.2
   3 NADPH + 4 H+ + Sulfite -> 3 H2O + 3 NADP + H2S  (cytosol)

4. Hydrogen-sulfide:ferredoxin oxidoreductase, EC 1.8.7.1
   6 H+ + Sulfite + 6 Reducedferredoxin -> 3 H2O + H2S + 6 Oxidizedferredoxin  (cytosol)